CoA synthesis in Actinomyces ihuae DSM 100538
Subsystem of AGORA2 Actinomyces ihuae DSM 100538, a genome-scale metabolic model of Actinomyces ihuae DSM 100538, version 2.01. It holds 10 reactions and 8 genes.

1. acyl-carrier protein synthase (ACPS1), EC 2.7.8.7
   apoprotein + CoA => acyl carrier protein + H+ + adenosine 3,5-bismonophosphate(4-)  (cytosol)

2. 3-methyl-2-oxobutanoate hydroxymethyltransferase (MOHMT), EC 2.1.2.11
   3-methyl-2-oxobutanoate + H2O + 5,10-Methylenetetrahydrofolate => 2-Dehydropantoate + 5,6,7,8-Tetrahydrofolate  (cytosol)
   Genes: GCF_001457875__.RAST.CDS.963

3. 2 dehydropantoate 2 reductase (DPRr), EC 1.1.1.169
   2-Dehydropantoate + H+ + NADPH <=> NADP+ + (R)-Pantoate  (cytosol)
   Genes: GCF_001457875__.RAST.CDS.257

4. pantothenate synthase (PANTS), EC 6.3.2.1
   beta-alanine + ATP + (R)-Pantoate => AMP + H+ + (R)-Pantothenate + Diphosphate  (cytosol)
   Genes: GCF_001457875__.RAST.CDS.1414

5. Pantothenate Kinase (PNTK), EC 2.7.1.33
   ATP + (R)-Pantothenate => D-4-Phosphopantothenate + ADP + H+  (cytosol)
   Genes: GCF_001457875__.RAST.CDS.1241 or GCF_001457875__.RAST.CDS.1781

6. Phosphopantothenate-Cysteine Ligase (PPNCL3), EC 6.3.2.-, 6.3.2.5
   D-4-Phosphopantothenate + ATP + L-cysteine => N-((R)-4-Phosphopantothenoyl)-L-cysteine + AMP + H+ + Diphosphate  (cytosol)
   Genes: GCF_001457875__.RAST.CDS.903

7. Phosphopantothenoylcysteine Decarboxylase (PPCDC), EC 4.1.1.36
   N-((R)-4-Phosphopantothenoyl)-L-cysteine + H+ => CO2 + Pantetheine 4-phosphate  (cytosol)
   Genes: GCF_001457875__.RAST.CDS.903 and GCF_001457875__.RAST.CDS.903

8. Phosphopantetheine Adenylyltransferase (Ec 2.7.7.3) (PTPAT)
   ATP + H+ + Pantetheine 4-phosphate => Dephospho-CoA + Diphosphate  (cytosol)
   Genes: GCF_001457875__.RAST.CDS.554

9. Dephospho Coenzyme A Kinase (DPCOAK), EC 2.7.1.24
   ATP + Dephospho-CoA => ADP + CoA + H+  (cytosol)
   Genes: GCF_001457875__.RAST.CDS.1811

10. (R)-4-Phosphopantothenate:L-Cysteine Ligase Ec:6.3.2.5 (r0671)
   D-4-Phosphopantothenate + CTP + L-cysteine => N-((R)-4-Phosphopantothenoyl)-L-cysteine + CMP + H+ + Diphosphate  (cytosol)
   Genes: GCF_001457875__.RAST.CDS.903